Pathway: Mycolic acid biosynthesis - Vibrio pelagius
KEGG pathway vpg00074
Organism: Vibrio pelagius (Prokaryotes > Bacteria > other Gammaproteobacteria > Vibrio)
Derived from the reference map by orthology, which does not show that the pathway is active here.
Class: Metabolism > Lipid metabolism

Reactions
  Malonyl-CoA + Acyl-carrier protein => Malonyl-[acyl-carrier protein]. Malonyl-CoA + Acyl-carrier protein <=> CoA + Malonyl-[acyl-carrier protein] (R01626, EC 2.3.1.39). Catalysed by [acyl-carrier-protein] S-malonyltransferase: fabD (LZI70_12140).
  Apo-[acyl-carrier protein] => Acyl-carrier protein. CoA + Apo-[acyl-carrier protein] <=> Adenosine 3',5'-bisphosphate + Acyl-carrier protein (R01625, EC 2.7.8.7). Catalysed by holo-[acyl-carrier protein] synthase: acpS (LZI70_09350).

Other genes on the map
  LZI70_03095: phosphopantetheine-binding protein [K02078]
  LZI70_03100: acyl carrier protein [K02078]
  LZI70_06070: acyl carrier protein [K02078]
  acpP (LZI70_12150): acyl carrier protein [K02078]
